# Coenzyme metabolism > tetrapyrrol biosynthesis > protoporphyrin IX formation > coproporphyrinogen III oxidase activities

Organism: Zea mays
Source: MapMan bin assignment (PLAZA 5.0)

Coenzyme metabolism > tetrapyrrol biosynthesis > protoporphyrin IX formation > coproporphyrinogen III oxidase activities > oxygen-dependent coproporphyrinogen III oxidase (HemF) (2):
- LOC100500945 (necrotic4)
- Zm00001eb430670

Coenzyme metabolism > tetrapyrrol biosynthesis > protoporphyrin IX formation > coproporphyrinogen III oxidase activities > oxygen-independent coproporphyrinogen III oxidase (HemN) (1):
LOC100285830

Identifier: 7.12.4.2
Parent bin: Coenzyme metabolism > tetrapyrrol biosynthesis > protoporphyrin IX formation
Child terms with annotated genes: Coenzyme metabolism > tetrapyrrol biosynthesis > protoporphyrin IX formation > coproporphyrinogen III oxidase activities > oxygen-dependent coproporphyrinogen III oxidase (HemF) (2); Coenzyme metabolism > tetrapyrrol biosynthesis > protoporphyrin IX formation > coproporphyrinogen III oxidase activities > oxygen-independent coproporphyrinogen III oxidase (HemN) (1)
